FAD biosynthesis in Defluviitalea raffinosedens

Class: Cofactor biosynthesis. Proteins placed by automatic annotation (unreviewed entries).

Sub-pathway: FAD from FMN
Step 1 of 1: FAD synthase (EC 2.7.7.2); riboflavin kinase (EC 2.7.1.26). Genes: GND95_01230 (A0A7C8LL59)
  FMN + ATP + H(+) = FAD + diphosphate [RHEA:17237]
  riboflavin + ATP = FMN + ADP + H(+) [RHEA:14357]
